A0A3L6DD18
Organism: Zea mays

Receptors in cell-cell communication lists:
1. A0A3L6DCB3: listed by PlantPhoneDB; from orthologs
2. A0A3L6DCT9: listed by PlantPhoneDB; from orthologs
3. A0A3L6DIG4: listed by PlantPhoneDB; from orthologs
4. A0A3L6FSD5: listed by PlantPhoneDB; from orthologs
5. LOC100193715: listed by PlantPhoneDB; from orthologs
6. LOC103639167: listed by PlantPhoneDB; from orthologs
7. LOC103645929: listed by PlantPhoneDB; from orthologs